One carbon pool by folate - Telmatherina bonti
KEGG pathway tbt00670
Organism: Telmatherina bonti
Derived from the reference map by orthology, which does not show that the pathway is active here.
Only part of this genome's gene assignments is listed here.
Class: Metabolism > Metabolism of cofactors and vitamins

Betaine metabolism, animals, betaine => glycine (module M00974, complete in this genome)
Step 1: Betaine => N,N-Dimethylglycine. Betaine + L-Homocysteine <=> N,N-Dimethylglycine + L-Methionine (R02821, EC 2.1.1.5). Catalysed by betaine-homocysteine S-methyltransferase: LOC306764276 (306764276), LOC306764449 (306764449), bhmt (306768216).
Step 2: N,N-Dimethylglycine => Sarcosine. Reaction R01565.
Step 3: Sarcosine => Glycine. Sarcosine + Tetrahydrofolate + Electron-transferring flavoprotein <=> Glycine + 5,10-Methylenetetrahydrofolate + Reduced electron-transferring flavoprotein (R00611, EC 1.5.8.3). Catalysed by sarcosine dehydrogenase: sardh (306768425).

Methionine degradation (module M00035, partly present)
Step 1: L-Methionine => S-Adenosyl-L-methionine. Orthophosphate + Diphosphate + S-Adenosyl-L-methionine <=> ATP + L-Methionine + H2O (R00177, EC 2.5.1.6). Catalysed by S-adenosylmethionine synthetase: mat2b (306761839), mat1a (306762426), mat2ab (306764615), mat2aa (306768255), mat2al (306768676), LOC306771837 (306771837).
Step 2: S-Adenosyl-L-methionine => S-Adenosyl-L-homocysteine. Reaction R04858.
Step 3: S-Adenosyl-L-homocysteine => L-Homocysteine. Reaction R00192.
Step 4: L-Serine + L-Homocysteine => L-Cystathionine. L-Serine + L-Homocysteine <=> L-Cystathionine + H2O (R01290, EC 4.2.1.22). Catalysed by cystathionine beta-synthase: LOC306773997 (306773997).

Further reactions
Tetrahydrofolate <=> 5,10-Methylenetetrahydrofolate. [Protein]-S8-aminomethyldihydrolipoyllysine + Tetrahydrofolate <=> Dihydrolipoylprotein + 5,10-Methylenetetrahydrofolate + Ammonia (R04125, EC 2.1.2.10). Catalysed by glycine cleavage system T protein (aminomethyltransferase): amt (306755072).
5,10-Methylenetetrahydrofolate => 5-Methyltetrahydrofolate. 5-Methyltetrahydrofolate + NADP+ <=> 5,10-Methylenetetrahydrofolate + NADPH + H+ (R01224, EC 1.5.1.53). Catalysed by methylenetetrahydrofolate reductase (NADPH): mthfr (306755276).
5,10-Methenyltetrahydrofolate => Folinic acid. Folinic acid <=> 5,10-Methenyltetrahydrofolate + H2O (R02300, EC 2.1.2.10). Catalysed by glycine cleavage system T protein (aminomethyltransferase): amt.
5,10-Methenyltetrahydrofolate => Tetrahydrofolate. 5'-Phosphoribosylglycinamide + 5,10-Methenyltetrahydrofolate + H2O <=> 5'-Phosphoribosyl-N-formylglycinamide + Tetrahydrofolate (R04326, EC 2.1.2.2). Catalysed by phosphoribosylamine--glycine ligase / phosphoribosylglycinamide formyltransferase / phosphoribosylformylglycinamidine cyclo-ligase: gart (306774212).
10-Formyltetrahydrofolate <=> Tetrahydrofolate. 10-Formyltetrahydrofolate + 5'-Phosphoribosylglycinamide <=> Tetrahydrofolate + 5'-Phosphoribosyl-N-formylglycinamide (R04325, EC 2.1.2.2). Catalysed by phosphoribosylamine--glycine ligase / phosphoribosylglycinamide formyltransferase / phosphoribosylformylglycinamidine cyclo-ligase: gart.

Modules complete in this genome
Betaine metabolism, animals, betaine => glycine (M00974)
